Pathway: Ubiquinone and other terpenoid-quinone biosynthesis - Salimicrobium jeotgali
KEGG pathway sje00130
Organism: Salimicrobium jeotgali (Prokaryotes > Bacteria > Bacilli > Salimicrobium)
The steps and any description are KEGG's general ones. This genome's genes are matched to them by orthology.
Class: Metabolism > Metabolism of cofactors and vitamins

Ubiquinone (UQ), also called coenzyme Q, and plastoquinone (PQ) are electron carriers in oxidative phosphorylation and photosynthesis, respectively. The quinoid nucleus of ubiquinone is derived from the shikimate pathway; 4-hydroxybenzoate is directly formed from chorismate in bacteria, while it can be formed from either chorismate or tyrosine in yeast. The following biosynthesis of terpenoid moiety involves reactions of prenylation, decarboxylation, and three hydroxylations alternating with three methylations. The order of these reactions are somewhat different between bacteria and yeast. Phylloquinone (vitamin K1), menaquinone (vitamin K2), and tocopherol (vitamin E) are fat-soluble vitamins. Phylloquinone is a compound present in all photosynthetic plants serving as a cofactor for photosystem I-mediated electron transport. Menaquinone is an obligatory component of the electron-transfer pathway in bacteria.

## Menaquinone biosynthesis, chorismate (+ polyprenyl-PP) => menaquinol (module M00116, complete in this genome)
1. Chorismate <=> Isochorismate (R01717, EC 5.4.4.2). Catalysed by menaquinone-specific isochorismate synthase: AAV35_004050.
2. Isochorismate => 2-Succinyl-5-enolpyruvyl-6-hydroxy-3-cyclohexene-1-carboxylate. Isochorismate + 2-Oxoglutarate <=> 2-Succinyl-5-enolpyruvyl-6-hydroxy-3-cyclohexene-1-carboxylate + CO2 (R08165, EC 2.2.1.9). Catalysed by 2-succinyl-5-enolpyruvyl-6-hydroxy-3-cyclohexene-1-carboxylate synthase: AAV35_004055.
3. 2-Succinyl-5-enolpyruvyl-6-hydroxy-3-cyclohexene-1-carboxylate => (1R,6R)-6-Hydroxy-2-succinylcyclohexa-2,4-diene-1-carboxylate. 2-Succinyl-5-enolpyruvyl-6-hydroxy-3-cyclohexene-1-carboxylate <=> (1R,6R)-6-Hydroxy-2-succinylcyclohexa-2,4-diene-1-carboxylate + Pyruvate (R08166, EC 4.2.99.20). Catalysed by 2-succinyl-6-hydroxy-2,4-cyclohexadiene-1-carboxylate synthase: AAV35_004060.
4. (1R,6R)-6-Hydroxy-2-succinylcyclohexa-2,4-diene-1-carboxylate => 2-Succinylbenzoate. 2-Succinylbenzoate + H2O <=> (1R,6R)-6-Hydroxy-2-succinylcyclohexa-2,4-diene-1-carboxylate (R04031, EC 4.2.1.113). Catalysed by o-succinylbenzoate synthase: AAV35_004075.
5. 2-Succinylbenzoate => 2-Succinylbenzoyl-CoA. ATP + 2-Succinylbenzoate + CoA <=> AMP + Diphosphate + 2-Succinylbenzoyl-CoA (R04030, EC 6.2.1.26). Catalysed by o-succinylbenzoate---CoA ligase: AAV35_004070.
6. 2-Succinylbenzoyl-CoA <=> 1,4-Dihydroxy-2-naphthoyl-CoA. 2-Succinylbenzoyl-CoA <=> 1,4-Dihydroxy-2-naphthoyl-CoA + H2O (R07263, EC 4.1.3.36). Catalysed by naphthoate synthase: AAV35_004065.
7. 1,4-Dihydroxy-2-naphthoyl-CoA => 1,4-Dihydroxy-2-naphthoate. 1,4-Dihydroxy-2-naphthoyl-CoA + H2O <=> 1,4-Dihydroxy-2-naphthoate + CoA (R07262, EC 3.1.2.28). Catalysed by 1,4-dihydroxy-2-naphthoyl-CoA hydrolase: AAV35_004040.
8. 1,4-Dihydroxy-2-naphthoate + all-trans-Polyprenyl diphosphate => Demethylmenaquinol. all-trans-Polyprenyl diphosphate + 1,4-Dihydroxy-2-naphthoate <=> Demethylmenaquinol + Diphosphate + CO2 (R10757, EC 2.5.1.74). Catalysed by 1,4-dihydroxy-2-naphthoate polyprenyltransferase: AAV35_004045, AAV35_009000.
9. Demethylmenaquinol => Menaquinol. Demethylmenaquinol + S-Adenosyl-L-methionine <=> Menaquinol + S-Adenosyl-L-homocysteine (R09736, EC 2.1.1.163). Catalysed by demethylmenaquinone methyltransferase / 2-methoxy-6-polyprenyl-1,4-benzoquinol methylase: AAV35_006120.

## Further reactions
  2-Methoxy-6-all-trans-polyprenyl-1,4-benzoquinol => 5-Methoxy-2-methyl-3-(all-trans-polyprenyl)benzene-1,4-diol. S-Adenosyl-L-methionine + 2-Methoxy-6-all-trans-polyprenyl-1,4-benzoquinol <=> S-Adenosyl-L-homocysteine + 5-Methoxy-2-methyl-3-(all-trans-polyprenyl)benzene-1,4-diol (R09737, EC 2.1.1.201). Catalysed by demethylmenaquinone methyltransferase / 2-methoxy-6-polyprenyl-1,4-benzoquinol methylase: AAV35_006120.
  Phylloquinone => Phylloquinol. Phylloquinone + NADH + H+ <=> Phylloquinol + NAD+ (R03816, EC 1.6.5.2). Catalysed by NAD(P)H dehydrogenase (quinone): AAV35_009640.
  Menaquinone => Menaquinol. Menaquinone + H+ + NADH <=> Menaquinol + NAD+ (R02964, EC 1.6.5.2). Catalysed by NAD(P)H dehydrogenase (quinone): AAV35_009640.
  2-Polyprenyl-6-methoxy-1,4-benzoquinone + S-Adenosyl-L-methionine <=> 2-Polyprenyl-3-methyl-6-methoxy-1,4-benzoquinone + S-Adenosyl-L-homocysteine (R08774). Catalysed by demethylmenaquinone methyltransferase / 2-methoxy-6-polyprenyl-1,4-benzoquinol methylase: AAV35_006120.

## Modules complete in this genome
  Menaquinone biosynthesis, chorismate (+ polyprenyl-PP) => menaquinol (M00116)
